Clusters of the STRING functional association network
Organism: Bartonella henselae
Each line gives the genes, then the name.

pncB, nadD, ispB, ispE, pdxH, ribA, xseB, dxs, tlyA, CDO46437.1, ispH, CDO46570.1, CDO46571.1, cinA, ispDF, CDO46622.1, CDO46623.1, nadE, ppnK, nrdR_1, ribD_1, ribE_1, ribH_1, nusB_1, yidD_1, folE_1, nrdR_2, ribD_2, ribE_2, ribH_2, nusB_2, pdxJ, pncA, tag, xseA, ribF, CDO47363.1, ispA_1, ispA_2, ispG, yhhQ -> Mixed, incl. Riboflavin metabolic process, and Isoprenoid metabolic process
pncB, nadD, pdxH, ribA, cinA, nadE, ppnK, nrdR_1, ribD_1, ribE_1, ribH_1, nusB_1, nrdR_2, ribD_2, ribE_2, ribH_2, nusB_2, pdxJ, pncA, ribF, CDO47363.1, yhhQ -> Riboflavin metabolic process, and Pyridine-containing compound metabolic process
pdxH, ribA, nrdR_1, ribD_1, ribE_1, ribH_1, nusB_1, nrdR_2, ribD_2, ribE_2, ribH_2, nusB_2, pdxJ, ribF, CDO47363.1 -> Riboflavin metabolic process, and Pyridoxine biosynthesis
ribA, ribD_1, ribE_1, ribH_1, ribD_2, ribE_2, ribH_2 -> Riboflavin metabolic process
rpmI, rplT, rpsT, rpsU, rplU, rpsO, rplI, rpsR, rpsF, rplK, rplA, rplJ, rplL, rpoC, rpsB, rpmG, rpsD, rplQ, rpsM, rplO, rpmD, rpsE, rplR, rplF, rpsH, rpsN, rplE, rplX, rplN, rpsQ, rpmC, rplP, rpsC, rplV, rpsS, rplB, rplW, rplD, rplC, rpsJ, fusA, rpsG, rpsL, rplY, rpmE, rpmF, rplS, rpmB, rpsP -> Ribosome
rpmI, rplT, rplU, rpsO, rplI, rpsR, rpsF, rplK, rplA, rplJ, rplL, rpoC, rpsB, rpsD, rplQ, rpsM, rplO, rpmD, rpsE, rplR, rplF, rpsH, rpsN, rplE, rplX, rplN, rpsQ, rpmC, rplP, rpsC, rplV, rpsS, rplB, rplW, rplD, rplC, rpsJ, fusA, rpsG, rpsL, rpmF, rplS, rpmB, rpsP -> Ribosome
pncB, nadD, nadE, ppnK, pncA -> Pyridine nucleotide metabolic process
ispB, ispE, xseB, dxs, tlyA, CDO46437.1, ispH, CDO46570.1, CDO46571.1, ispDF, tag, xseA, ispA_1, ispA_2, ispG -> Isoprenoid metabolic process, and DNA catabolic process
ispB, ispE, dxs, ispH, CDO46570.1, CDO46571.1, ispDF, ispA_1, ispA_2, ispG -> Isoprenoid metabolic process
rplU, rpsO, rplK, rplA, rplJ, rplL, rpsB, rpsD, rplQ, rpsM, rplO, rpmD, rpsE, rplR, rplF, rpsH, rpsN, rplE, rplX, rplN, rpsQ, rpmC, rplP, rpsC, rplV, rpsS, rplB, rplW, rplD, rplC, rpsJ, fusA, rpsG, rpsL, rpsP -> Ribosome
ispE, dxs, ispH, ispDF, ispG -> Isoprene biosynthesis
xseB, tlyA, CDO46437.1, tag, xseA -> DNA catabolic process, and Ribosomal RNA methyltransferase, FtsJ domain
mrcA1, mltG, CDO46568.1, CDO46732.1, CDO46830.1, rlpA, dacA2, mrcA2, glmS, glmU, cat, ftsZ, ftsA, ftsQ, ddl, murB, murC, murG, ftsW, murD, mraY, murF, murE, ftsI, CDO47168.1, mraW, lpcC, CDO47242.1, CDO47243.1, CDO47288.1, CDO47311.1, alr, mviN, CDO47409.1, murA, glmM_1, glmM_2 -> Mixed, incl. Peptidoglycan biosynthesis, and Cellular carbohydrate biosynthetic process
mrcA1, mltG, CDO46568.1, rlpA, dacA2, mrcA2, ftsZ, ftsA, ftsQ, ddl, murB, murC, murG, ftsW, murD, mraY, murF, murE, ftsI, CDO47168.1, mraW, mviN, CDO47409.1, murA -> Peptidoglycan biosynthesis, and Cell division site
rpsO, rplA, rpsB, rpsD, rpsM, rplO, rpmD, rpsE, rplR, rplF, rpsH, rpsN, rplE, rplX, rplN, rpsQ, rpmC, rplP, rpsC, rplV, rpsS, rplB, rplW, rplD, rplC, rpsJ, rpsG, rpsL, rpsP -> rRNA-binding
ftsZ, ftsA, ftsQ, ddl, murB, murC, murG, ftsW, murD, mraY, murF, murE, ftsI, CDO47168.1, mraW, murA -> Peptidoglycan biosynthesis, and Cell division site
ftsQ, ddl, murB, murC, murG, ftsW, murD, mraY, murF, murE, ftsI -> Peptidoglycan biosynthesis
murG, murD, mraY, murF, murE -> Mur ligase, central, and Vancomycin resistance
rpsO, rpsB, rpsD, rpsM, rpsE, rplF, rpsH, rpsN, rpsQ, rpsC, rpsS, rplD, rpsJ, rpsG, rpsL, rpsP -> Small ribosomal subunit, and rRNA-binding
mrcA1, mltG, dacA2, mrcA2, CDO47409.1 -> Transglycosylase, and Lytic endotransglycosylase activity
rpsO, rpsD, rpsH, rpsN, rpsQ, rpsC, rpsS, rpsJ, rpsG, rpsL -> Mixed, incl. Small ribosomal subunit, and K Homology domain, type 2
CDO46732.1, CDO46830.1, glmS, glmU, cat, lpcC, CDO47242.1, CDO47243.1, CDO47288.1, glmM_1, glmM_2 -> Mixed, incl. Cellular carbohydrate biosynthetic process, and Phosphoglucosamine mutase activity
CDO46732.1, CDO46830.1, cat, CDO47242.1, CDO47243.1 -> Peptidyl-tyrosine modification, and Aminotransferase class I and II
CDO46059.1, CDO46060.1, CDO46061.1, CDO46062.1, lnt, tlyC, ybeY, phoH, miaB, CDO46260.1, CDO46261.1, gcp -> Mixed, incl. tRNA threonylcarbamoyladenosine modification, and N-acyltransferase activity
CDO46060.1, CDO46061.1, CDO46062.1, CDO46261.1, gcp -> tRNA threonylcarbamoyladenosine modification
lnt, tlyC, ybeY, phoH, miaB, CDO46260.1 -> Mixed, incl. N-acyltransferase activity, and TRAM domain
trxA, fur1, mgtE, dcp, fur2, pepA, gshB, CDO46395.1, CDO46396.1, gshA, glnE, pepN, gor, bcp, prmA, CDO47150.1, CDO47173.1, CDO47174.1, CDO47200.1, trxB, CDO47260.1, CDO47261.1, CDO47262.1, CDO47276.1, CDO47389.1, CDO47655.1 -> Mixed, incl. Glutathione metabolism, and Winged helix DNA-binding domain superfamily
trxA, fur1, fur2, glnE, bcp, CDO47173.1, CDO47174.1, CDO47200.1, trxB, CDO47260.1, CDO47261.1, CDO47262.1, CDO47389.1, CDO47655.1 -> Mixed, incl. Winged helix DNA-binding domain superfamily, and Cellular response to chemical stimulus
trxA, CDO47173.1, CDO47174.1, CDO47200.1, trxB, CDO47655.1 -> Mixed, incl. Protein-disulfide reductase activity, and Protein tetramerization
mgtE, dcp, pepA, gshB, CDO46395.1, CDO46396.1, gshA, pepN, gor, prmA, CDO47150.1, CDO47276.1 -> Mixed, incl. Glutathione metabolism, and Peptidase M24
pepA, gshB, gshA, pepN, gor, CDO47276.1 -> Glutathione metabolism
accD, msbA, CDO46123.1, gpsA, fabI1, fabB, fabA, kpsF, kdsB, kdtA, lpxK, mscL, grxC, fabI2, CDO46522.1, fabD, fabG, fabF1, kdsA, lipA, lpxD, fabZ, lpxA, cdsA2, lpxB, CDO46723.1, adh_1, fabF3_1, fabF2_1, acpP2_1, plsX_1, fabH_1, lipB_1, mazG_2, CDO46821.1, adh_2, fabF3_2, fabF2_2, acpP2_2, plsX_2, fabH_2, lipB_2, accC, accB, glpD, plsY, tpxA, lpxC, mrp, opgC, CDO47524.1, plsC, accA -> Lipid biosynthetic process, and Type 1 protein exporter
accD, gpsA, fabI1, fabB, fabA, kpsF, kdsB, kdtA, lpxK, grxC, fabI2, fabD, fabG, fabF1, kdsA, lipA, lpxD, fabZ, lpxA, cdsA2, lpxB, CDO46723.1, adh_1, fabF3_1, fabF2_1, acpP2_1, plsX_1, fabH_1, lipB_1, CDO46821.1, adh_2, fabF3_2, fabF2_2, acpP2_2, plsX_2, fabH_2, lipB_2, accC, accB, glpD, plsY, lpxC, plsC, accA -> Lipid biosynthetic process
accD, gpsA, fabI1, fabB, fabA, grxC, fabI2, fabD, fabG, fabF1, lipA, CDO46723.1, adh_1, fabF3_1, fabF2_1, acpP2_1, plsX_1, fabH_1, lipB_1, CDO46821.1, adh_2, fabF3_2, fabF2_2, acpP2_2, plsX_2, fabH_2, lipB_2, accC, accB, glpD, plsY, plsC, accA -> Fatty acid biosynthetic process, and Acyltransferase
accD, fabI1, fabB, fabA, fabI2, fabD, fabG, fabF1, CDO46723.1, adh_1, fabF3_1, fabF2_1, acpP2_1, fabH_1, CDO46821.1, adh_2, fabF3_2, fabF2_2, acpP2_2, fabH_2, accC, accB, accA -> Fatty acid biosynthesis, and Regulation of secretion
fabI1, fabB, fabA, fabI2, fabD, fabG, fabF1, fabF3_1, fabF2_1, fabH_1, fabF3_2, fabF2_2, fabH_2 -> Fatty acid biosynthesis
fabD, fabG, fabF1, fabF3_1, fabF2_1, fabH_1 -> Thiolase-like, and KR domain
CDO46723.1, adh_1, acpP2_1, CDO46821.1, adh_2, acpP2_2 -> Regulation of secretion, and Kdo2-lipid A metabolic process
gpsA, grxC, plsX_1, plsX_2, glpD, plsY, plsC -> Glycerolipid metabolism, and Alditol phosphate metabolic process
kpsF, kdsB, kdtA, lpxK, kdsA, lpxD, fabZ, lpxA, cdsA2, lpxB, lpxC -> Lipopolysaccharide biosynthesis
